Cell cycle organisation > DNA replication > telomere replication > telomeric dsDNA-binding protein
Punica granatum, MapMan bin assignment (PLAZA 5.0)

Identifier: 13.2.5.3
Parent bin: Cell cycle organisation > DNA replication > telomere replication

Genes assigned to this bin (12):
PGR004G2549, PGR042G2775, PGR044G1376, PGR044G1705, PGR102G0938, PGR102G2864, PGR119G0068, PGR119G2274, PGR129G0007, PGR142G0792, PGR142G3066, PGR142G3844
